Organism: Natrialba magadii ATCC 43099, genome GCF_000025625.1 (Euryarchaeota); 3 of 11 orthologous groups of one pathway present.

- Gdh, Glucose 1-dehydrogenase (COG1063; EC 1.1.1.47): NMAG_RS02570 (WP_269465107.1, 352 aa), NMAG_RS05485 (WP_004217024.1, 355 aa), NMAG_RS17000 (WP_004267746.1, 345 aa)
- Gad, Gluconate dehydratase (COG4948; EC 4.2.1.39): NMAG_RS03900 (WP_004216592.1, 405 aa), NMAG_RS03905 (WP_004216593.1, 370 aa), NMAG_RS05480 (WP_004217022.1, 412 aa), NMAG_RS05530 (WP_004217034.1, 412 aa), NMAG_RS05795 (WP_004217099.1, 365 aa), NMAG_RS10985 (WP_004215592.1, 346 aa), NMAG_RS17200 (WP_004267704.1, 363 aa), NMAG_RS17685 (WP_004213482.1, 360 aa), NMAG_RS18915 (WP_004214466.1, 388 aa), NMAG_RS18920 (WP_012996935.1, 409 aa), NMAG_RS18970 (WP_004214478.1, 410 aa)
- GckA, Glycerate 2-kinase (COG2379; EC 2.7.1.165): NMAG_RS03825 (WP_004216576.1, 496 aa)
Not found in this genome: Gld (COG2303), Gnl (COG3386), GntK (COG3265), GntF (COG1070), CutA (COG1529), CutB (COG1319), CutC (COG2080), GarK (COG1929)

Pathway or system: Non-phosphorylated Entner-Doudoroff pathway.
